# altered extracellular signal-regulated Raf/Mek/Erk signaling pathway

Organism: Chlorocebus sabaeus
Source: Rat Genome Database Pathway Ontology annotations
Evidence codes: ISO sequence orthology

A Raf/Mek/Erk signaling pathway that deviates from what its normal course should be. Aberrant Raf/Mek/Erk signaling has been implicated in many types of cancer.

Genes annotated directly (4):
- BRAF (B-Raf proto-oncogene, serine/threonine kinase): ISO PMID:17126425
- KRAS (KRAS proto-oncogene, GTPase): ISO PMID:16112461
- MAP2K1 (mitogen-activated protein kinase kinase 1): ISO PMID:20951313
- RAF1 (Raf-1 proto-oncogene, serine/threonine kinase): ISO PMID:17126425

Identifier: PW:0000602
Parent terms: is a the extracellular signal-regulated Raf/Mek/Erk signaling pathway; is a altered mitogen activated protein kinase pathway
